MapMan bin: RNA biosynthesis > RNA polymerase II-dependent transcription > transcription initiation > TFIIe basal transcription factor heterodimer
Species: Manihot esculenta
Database: MapMan bin assignment (MapMan store resource 540)
Identifier: 15.3.3.3
Parent bin: RNA biosynthesis > RNA polymerase II-dependent transcription > transcription initiation
Child terms with annotated genes: RNA biosynthesis > RNA polymerase II-dependent transcription > transcription initiation > TFIIe basal transcription factor heterodimer > subunit alpha (2); RNA biosynthesis > RNA polymerase II-dependent transcription > transcription initiation > TFIIe basal transcription factor heterodimer > subunit beta (2)

RNA biosynthesis > RNA polymerase II-dependent transcription > transcription initiation > TFIIe basal transcription factor heterodimer > subunit alpha (2):
- LOC110624745 (general transcription factor IIE subunit 1)
- LOC110628509 (general transcription factor IIE subunit 1)

RNA biosynthesis > RNA polymerase II-dependent transcription > transcription initiation > TFIIe basal transcription factor heterodimer > subunit beta (2):
LOC110609553 LOC110627895
